# Gsta1
Organism: Mus musculus (translated from human by orthology)
Evidence: text mining, prediction, high-throughput screens or automatic expansion of pathway diagrams; not curated as such by hand
Identifier: Q6P8Q0

Text-mined or predicted regulation:
- Cebpb (CCAAT/enhancer-binding protein beta) induces transcription of Gsta1 [ExTRI; PMID 12509401, 12663507, 19255944]
- Cebpg (CCAAT/enhancer-binding protein gamma) induces transcription of Gsta1 [ExTRI; PMID 12509401, 12601366, 12663507]
- Ncor2 represses transcription of Gsta1 [GEREDB; PMID 15870285]
- Nr3c1 (Glucocorticoid receptor) represses transcription of Gsta1 [GEREDB; PMID 11502894]
- Tp53 (Cellular tumor antigen p53) represses transcription of Gsta1 [GEREDB; PMID 17077087]
- Zfp384 induces transcription of Gsta1 [ExTRI; PMID 14561216]
- Transcription factors without a cited paper, each regulates transcription of Gsta1: Cebpa, Ctcf, E2f1, Egr1, Ets1, Fos, Gata2, Gata3, Mitf, Sox2, Stat1, Tfap2c [PAZAR, DoRothEA confidence D]; Foxa1, Hnf4a [ARACNe-GTEx, PAZAR, DoRothEA confidence D]; Maff, Mafk [ENCODE-proximal]